Pathway: Pathogenic Escherichia coli infection - Siccibacter colletis
KEGG pathway scol05130
Organism: Siccibacter colletis (Prokaryotes > Bacteria > Enterobacteria > Siccibacter)
Genes are placed on KEGG's reference pathway by orthology. The organism may not use every step.
Class: Human Diseases > Infectious disease: bacterial

Enteropathogenic E. coli (EPEC) and enterohemorrhagic E. coli (EHEC) are closely related pathogenic strains of Escherichia coli. The hallmark of EPEC/EHEC infections is induction of attaching and effacing (A/E) lesions that damage intestinal epithelial cells. The capacity to form A/E lesions is encoded mainly by the locus of enterocyte effacement (LEE) pathogenicity island. Tir, Map, EspF, EspG are known LEE-encoded effector proteins secreted via the type III secretion system, which is also LEE-encoded, into the host cell. EPEC and EHEC Tir's link the extracellular bacterium to the cell cytoskeleton. Map and EspF are involved in mitochondrion membrane permeabilization. EspG interacts with tubulins and stimulates microtubule destabilization. LEE-encoded adhesin or intimin (Eae) is exported via the general secretory pathway to the periplasm, where it is inserted into the outer membrane. In addition to Tir, two potential host cell-carried intimin receptors, beta1 integrin (ITGB1) and nucleolin (NCL), have so far been identified. The distinguishing feature of EHEC is the elaboration of Shiga-like toxin (Stx). Stx cleaves ribosomal RNA, thereby disrupting protein synthesis and killing the intoxicated epithelial or endothelial cells.

## Genes
* gapA (KFZ77_07765): glyceraldehyde-3-phosphate dehydrogenase [K00134; EC 1.2.1.12]
